Bacterial secretion system - Corynebacterium atypicum
KEGG pathway cax03070
Organism: Corynebacterium atypicum (Prokaryotes > Bacteria > Actinomycetota > Corynebacterium)
Derived from the reference map by orthology, which does not show that the pathway is active here.
Class: Environmental Information Processing > Membrane transport

Genes:
- CATYP_04680: preprotein translocase subunit SecF [K03074]
- CATYP_01835: preprotein translocase subunit SecE [K03073]
- CATYP_04985: preprotein translocase subunit SecG [K03075]
- CATYP_02165: preprotein translocase subunit SecY [K03076]
- CATYP_02785: preprotein translocase subunit SecA [K03070; EC 7.4.2.8]
- secA (CATYP_05550): preprotein translocase subunit SecA [K03070; EC 7.4.2.8]
- CATYP_03905: cell division protein FtsY [K03110]
- CATYP_03920: signal recognition particle [K03106; EC 3.6.5.4]
- CATYP_05295: hypothetical protein [K03116]
